Organism: Microbacterium pygmaeum. Proteins placed by automatic annotation (unreviewed entries).

Member: phosphoenolpyruvate carboxykinase (GTP) (EC 4.1.1.32). Genes: pckG (SAMN04489810_3232, A0A1G8D399)
  oxaloacetate + GTP = phosphoenolpyruvate + GDP + CO2 [RHEA:10388]
Member: fructose-bisphosphatase (EC 3.1.3.11). Genes: SAMN04489810_1981 (A0A1G7Z8A6)
  beta-D-fructose 1,6-bisphosphate + H2O = beta-D-fructose 6-phosphate + phosphate [RHEA:11064]
Member: pyruvate, water dikinase (EC 2.7.9.2). Genes: SAMN04489810_1408 (A0A1G7XHE1)
  pyruvate + ATP + H2O = phosphoenolpyruvate + AMP + phosphate + 2 H(+) [RHEA:11364]
Member: glucose-6-phosphate isomerase (EC 5.3.1.9). Genes: pgi (SAMN04489810_1147, A0A1G7WNV7)
  alpha-D-glucose 6-phosphate = beta-D-fructose 6-phosphate [RHEA:11816]
Member: triose-phosphate isomerase (EC 5.3.1.1). Genes: SAMN04489810_0911 (A0A1G7W0S8), tpiA (SAMN04489810_2720, A0A1G8BCM1)
  D-glyceraldehyde 3-phosphate = dihydroxyacetone phosphate [RHEA:18585]
Member: pyruvate carboxylase (EC 6.4.1.1). Genes: SAMN04489810_2807 (A0A1G8BGG2)
  hydrogencarbonate + pyruvate + ATP = oxaloacetate + ADP + phosphate + H(+) [RHEA:20844]

Pathway: gluconeogenesis (carbohydrate biosynthesis) in Microbacterium pygmaeum.
